# Phenylalanine, tyrosine and tryptophan biosynthesis - Ruminiclostridium cellulolyticum
KEGG pathway cce00400
Organism: Ruminiclostridium cellulolyticum (Prokaryotes > Bacteria > Clostridia > Ruminiclostridium)
The steps and any description are KEGG's general ones. This genome's genes are matched to them by orthology.
Class: Metabolism > Amino acid metabolism

[Tryptophan biosynthesis, chorismate => tryptophan (module M00023, complete in this genome)]
1. Chorismate => Anthranilate. Chorismate + Ammonia <=> Anthranilate + Pyruvate + H2O (R00985, EC 4.1.3.27). Catalysed by anthranilate synthase component I: Ccel_3213; anthranilate synthase component II: Ccel_3214. Alternatively: Chorismate + L-Glutamine <=> Anthranilate + Pyruvate + L-Glutamate (R00986, EC 4.1.3.27). Catalysed by anthranilate synthase component I: Ccel_3213; anthranilate synthase component II: Ccel_3214.
2. Anthranilate <=> N-(5-Phospho-D-ribosyl)anthranilate. N-(5-Phospho-D-ribosyl)anthranilate + Diphosphate <=> Anthranilate + 5-Phospho-alpha-D-ribose 1-diphosphate (R01073, EC 2.4.2.18). Catalysed by anthranilate phosphoribosyltransferase: Ccel_3215.
3. N-(5-Phospho-D-ribosyl)anthranilate <=> 1-(2-Carboxyphenylamino)-1-deoxy-D-ribulose 5-phosphate (R03509, EC 5.3.1.24). Catalysed by phosphoribosylanthranilate isomerase: Ccel_3217.
4. 1-(2-Carboxyphenylamino)-1-deoxy-D-ribulose 5-phosphate <=> Indoleglycerol phosphate. 1-(2-Carboxyphenylamino)-1-deoxy-D-ribulose 5-phosphate <=> Indoleglycerol phosphate + CO2 + H2O (R03508, EC 4.1.1.48). Catalysed by indole-3-glycerol phosphate synthase: Ccel_3216.
5. Indoleglycerol phosphate <=> L-Tryptophan. L-Serine + Indoleglycerol phosphate <=> L-Tryptophan + D-Glyceraldehyde 3-phosphate + H2O (R02722, EC 4.2.1.20). Catalysed by tryptophan synthase alpha chain: Ccel_3219, Ccel_1084; tryptophan synthase beta chain: Ccel_3218; tryptophan synthase beta chain: Ccel_2450.

[Shikimate pathway, phosphoenolpyruvate + erythrose-4P => chorismate (module M00022, partly present)]
1. Phosphoenolpyruvate + D-Erythrose 4-phosphate => 2-Dehydro-3-deoxy-D-arabino-heptonate 7-phosphate. Phosphoenolpyruvate + D-Erythrose 4-phosphate + H2O <=> 2-Dehydro-3-deoxy-D-arabino-heptonate 7-phosphate + Orthophosphate (R01826, EC 2.5.1.54). Catalysed by 3-deoxy-7-phosphoheptulonate synthase: Ccel_2071, Ccel_2880; 3-deoxy-7-phosphoheptulonate synthase / chorismate mutase: Ccel_1618.
2. 2-Dehydro-3-deoxy-D-arabino-heptonate 7-phosphate => 3-Dehydroquinate. 2-Dehydro-3-deoxy-D-arabino-heptonate 7-phosphate <=> 3-Dehydroquinate + Orthophosphate (R03083, EC 4.2.3.4). Catalysed by 3-dehydroquinate synthase: Ccel_1854.
3. 3-Dehydroquinate <=> 3-Dehydroshikimate. 3-Dehydroquinate <=> 3-Dehydroshikimate + H2O (R03084, EC 4.2.1.10). Catalysed by 3-dehydroquinate dehydratase II: Ccel_1924.
4. 3-Dehydroshikimate <=> Shikimate. Reaction R02413. No gene is listed for this step.
5. Shikimate => Shikimate 3-phosphate. ATP + Shikimate <=> ADP + Shikimate 3-phosphate (R02412, EC 2.7.1.71). Catalysed by shikimate kinase: Ccel_0372, Ccel_2426.
6. Shikimate 3-phosphate <=> 5-O-(1-Carboxyvinyl)-3-phosphoshikimate. Phosphoenolpyruvate + Shikimate 3-phosphate <=> Orthophosphate + 5-O-(1-Carboxyvinyl)-3-phosphoshikimate (R03460, EC 2.5.1.19). Catalysed by 3-phosphoshikimate 1-carboxyvinyltransferase: Ccel_2428.
7. 5-O-(1-Carboxyvinyl)-3-phosphoshikimate => Chorismate. 5-O-(1-Carboxyvinyl)-3-phosphoshikimate <=> Chorismate + Orthophosphate (R01714, EC 4.2.3.5). Catalysed by chorismate synthase: Ccel_2427.

[Phenylalanine biosynthesis, chorismate => phenylpyruvate => phenylalanine (module M00024, partly present)]
1. Chorismate <=> Prephenate (R01715, EC 5.4.99.5). Catalysed by chorismate mutase: Ccel_1730; chorismate mutase: Ccel_1451; 3-deoxy-7-phosphoheptulonate synthase / chorismate mutase: Ccel_1618.
2. Prephenate => Phenylpyruvate. Prephenate <=> Phenylpyruvate + H2O + CO2 (R01373, EC 4.2.1.51). Catalysed by prephenate dehydratase: Ccel_0078.
3. Phenylpyruvate <=> L-Phenylalanine. L-Phenylalanine + 2-Oxoglutarate <=> Phenylpyruvate + L-Glutamate (R00694, EC 2.6.1.1, 2.6.1.9). Catalysed by histidinol-phosphate aminotransferase: Ccel_0383, Ccel_1042; aspartate aminotransferase: Ccel_1965.

[Tyrosine biosynthesis, chorismate => HPP => tyrosine (module M00025, partly present)]
1. Chorismate <=> Prephenate. Reaction R01715 (Ccel_1730, Ccel_1451, Ccel_1618), as in step 1 of module M00024.
2. Prephenate <=> 3-(4-Hydroxyphenyl)pyruvate. Prephenate + NAD+ <=> 3-(4-Hydroxyphenyl)pyruvate + CO2 + NADH + H+ (R01728, EC 1.3.1.12). Catalysed by prephenate dehydrogenase: Ccel_2881.
3. 3-(4-Hydroxyphenyl)pyruvate <=> L-Tyrosine. L-Tyrosine + 2-Oxoglutarate <=> 3-(4-Hydroxyphenyl)pyruvate + L-Glutamate (R00734, EC 2.6.1.1, 2.6.1.9). Catalysed by histidinol-phosphate aminotransferase: Ccel_0383, Ccel_1042; aspartate aminotransferase: Ccel_1965.

[Further reactions]
- L-Arogenate => L-Phenylalanine. L-Arogenate <=> L-Phenylalanine + H2O + CO2 (R00691, EC 4.2.1.51). Catalysed by prephenate dehydratase: Ccel_0078.
- Indoleglycerol phosphate <=> Indole. Indoleglycerol phosphate <=> Indole + D-Glyceraldehyde 3-phosphate (R02340, EC 4.2.1.20). Catalysed by tryptophan synthase alpha chain: Ccel_3219, Ccel_1084; tryptophan synthase beta chain: Ccel_3218; tryptophan synthase beta chain: Ccel_2450.
- Indole => L-Tryptophan. L-Serine + Indole <=> L-Tryptophan + H2O (R00674, EC 4.2.1.20). Catalysed by tryptophan synthase alpha chain: Ccel_3219, Ccel_1084; tryptophan synthase beta chain: Ccel_3218; tryptophan synthase beta chain: Ccel_2450.
- 6-Deoxy-5-ketofructose 1-phosphate + L-Aspartate 4-semialdehyde => 2-Amino-3,7-dideoxy-D-threo-hept-6-ulosonic acid. L-Aspartate 4-semialdehyde + 6-Deoxy-5-ketofructose 1-phosphate <=> 2-Amino-3,7-dideoxy-D-threo-hept-6-ulosonic acid + Hydroxypyruvaldehyde phosphate (R08568, EC 2.2.1.10). Catalysed by fructose-bisphosphate aldolase / 2-amino-3,7-dideoxy-D-threo-hept-6-ulosonate synthase: Ccel_2373.

[Modules complete in this genome]
- Tryptophan biosynthesis, chorismate => tryptophan (M00023)
